MapMan bin: Lipid metabolism > sphingolipid metabolism > ceramide biosynthesis > serine C-palmitoyltransferase activity > serine C-palmitoyltransferase complex
Species: Arabidopsis thaliana
Database: MapMan bin assignment (MapMan store resource 532)
Identifier: 5.4.1.1.1
Parent bin: Lipid metabolism > sphingolipid metabolism > ceramide biosynthesis > serine C-palmitoyltransferase activity
Child terms with annotated genes: Lipid metabolism > sphingolipid metabolism > ceramide biosynthesis > serine C-palmitoyltransferase activity > serine C-palmitoyltransferase complex > catalytic subunit LCB1 (1); Lipid metabolism > sphingolipid metabolism > ceramide biosynthesis > serine C-palmitoyltransferase activity > serine C-palmitoyltransferase complex > catalytic subunit LCB2 (3); Lipid metabolism > sphingolipid metabolism > ceramide biosynthesis > serine C-palmitoyltransferase activity > serine C-palmitoyltransferase complex > small regulatory subunit ssSPT (2)

Lipid metabolism > sphingolipid metabolism > ceramide biosynthesis > serine C-palmitoyltransferase activity > serine C-palmitoyltransferase complex > catalytic subunit LCB1 (1):
LCB1

Lipid metabolism > sphingolipid metabolism > ceramide biosynthesis > serine C-palmitoyltransferase activity > serine C-palmitoyltransferase complex > catalytic subunit LCB2 (3):
AT3G48790, LCB2, SPT1

Lipid metabolism > sphingolipid metabolism > ceramide biosynthesis > serine C-palmitoyltransferase activity > serine C-palmitoyltransferase complex > small regulatory subunit ssSPT (2):
AT2G30942 AT1G06515
